Pathway: Amino sugar and nucleotide sugar metabolism - Caldicellulosiruptor obsidiansis
KEGG pathway cob00520
Organism: Caldicellulosiruptor obsidiansis (Prokaryotes > Bacteria > other Bacillota > Caldicellulosiruptor)
Derived from the reference map by orthology, which does not show that the pathway is active here.
Class: Metabolism > Glycan biosynthesis and metabolism

## UDP-MurNAc biosynthesis, Fru-6P => UDP-MurNAc (module M00995, complete in this genome)
1) D-Fructose 6-phosphate => D-Glucosamine 6-phosphate. L-Glutamine + D-Fructose 6-phosphate <=> L-Glutamate + D-Glucosamine 6-phosphate (R00768, EC 2.6.1.16). Catalysed by glutamine---fructose-6-phosphate transaminase (isomerizing): COB47_2095.
2) D-Glucosamine 6-phosphate <=> alpha-D-Glucosamine 1-phosphate. alpha-D-Glucosamine 1-phosphate <=> D-Glucosamine 6-phosphate (R02060, EC 5.4.2.10). Catalysed by phosphoglucosamine mutase: COB47_2096.
3) alpha-D-Glucosamine 1-phosphate => N-Acetyl-alpha-D-glucosamine 1-phosphate. Acetyl-CoA + alpha-D-Glucosamine 1-phosphate <=> CoA + N-Acetyl-alpha-D-glucosamine 1-phosphate (R05332, EC 2.3.1.157). Catalysed by bifunctional UDP-N-acetylglucosamine pyrophosphorylase / glucosamine-1-phosphate N-acetyltransferase: COB47_0591.
4) N-Acetyl-alpha-D-glucosamine 1-phosphate => UDP-N-acetyl-alpha-D-glucosamine. UTP + N-Acetyl-alpha-D-glucosamine 1-phosphate <=> Diphosphate + UDP-N-acetyl-alpha-D-glucosamine (R00416, EC 2.7.7.23). Catalysed by bifunctional UDP-N-acetylglucosamine pyrophosphorylase / glucosamine-1-phosphate N-acetyltransferase: COB47_0591.
5) UDP-N-acetyl-alpha-D-glucosamine => UDP-N-acetyl-3-(1-carboxyvinyl)-D-glucosamine. Phosphoenolpyruvate + UDP-N-acetyl-alpha-D-glucosamine <=> UDP-N-acetyl-3-(1-carboxyvinyl)-D-glucosamine + Orthophosphate (R00660, EC 2.5.1.7). Catalysed by UDP-N-acetylglucosamine 1-carboxyvinyltransferase: COB47_0586, COB47_0205, COB47_0707.
6) UDP-N-acetyl-3-(1-carboxyvinyl)-D-glucosamine => UDP-N-acetylmuramate. UDP-N-acetylmuramate + NAD+ <=> UDP-N-acetyl-3-(1-carboxyvinyl)-D-glucosamine + NADH + H+ (R03191, EC 1.3.1.98). Catalysed by UDP-N-acetylmuramate dehydrogenase: COB47_0284. Alternatively: UDP-N-acetylmuramate + NADP+ <=> UDP-N-acetyl-3-(1-carboxyvinyl)-D-glucosamine + NADPH + H+ (R03192, EC 1.3.1.98). Catalysed by UDP-N-acetylmuramate dehydrogenase: COB47_0284.

## GDP-Man biosynthesis, Fru-6P => GDP-Man (module M01000, complete in this genome)
1) D-Fructose 6-phosphate <=> D-Mannose 6-phosphate. D-Mannose 6-phosphate <=> D-Fructose 6-phosphate (R00772, EC 5.3.1.8). Catalysed by glucose/mannose-6-phosphate isomerase: COB47_0574.
2) D-Mannose 6-phosphate <=> D-Mannose 1-phosphate (R01818, EC 5.4.2.8). Catalysed by mannose-1-phosphate guanylyltransferase / phosphomannomutase: COB47_0230.
3) D-Mannose 1-phosphate <=> GDP-mannose. GTP + D-Mannose 1-phosphate <=> Diphosphate + GDP-mannose (R00885, EC 2.7.7.13). Catalysed by mannose-1-phosphate guanylyltransferase: COB47_1083, COB47_0353; mannose-1-phosphate guanylyltransferase / phosphomannomutase: COB47_0230.

## UDP-Gal biosynthesis, Gal => UDP-Gal (module M00554, complete in this genome)
1) alpha-D-Galactose => alpha-D-Galactose 1-phosphate. ATP + alpha-D-Galactose <=> ADP + alpha-D-Galactose 1-phosphate (R01092, EC 2.7.1.6). Catalysed by galactokinase: COB47_1552.
2) alpha-D-Galactose 1-phosphate <=> UDP-alpha-D-galactose. UDP-glucose + alpha-D-Galactose 1-phosphate <=> D-Glucose 1-phosphate + UDP-alpha-D-galactose (R00955, EC 2.7.7.12). Catalysed by UDPglucose--hexose-1-phosphate uridylyltransferase: COB47_1553.

## UDP-Glc biosynthesis, Glc => UDP-Glc (module M00549, partly present)
1) alpha-D-Glucose => alpha-D-Glucose 6-phosphate. ATP + alpha-D-Glucose <=> ADP + alpha-D-Glucose 6-phosphate (R01786, EC 2.7.1.2). Catalysed by glucokinase: COB47_0498.
2) alpha-D-Glucose 6-phosphate <=> D-Glucose 1-phosphate. Reaction R00959. No gene is listed for this step.
3) D-Glucose 1-phosphate <=> UDP-glucose. UTP + D-Glucose 1-phosphate <=> Diphosphate + UDP-glucose (R00289, EC 2.7.7.9). Catalysed by UTP--glucose-1-phosphate uridylyltransferase: COB47_1381.

## Further reactions
  UDP-glucose <=> UDP-alpha-D-galactose (R00291, EC 5.1.3.2). Catalysed by UDP-glucose 4-epimerase: COB47_1551, COB47_1384.
  UDP-N-acetyl-alpha-D-glucosamine <=> UDP-N-acetyl-D-mannosamine (R00420, EC 5.1.3.14). Catalysed by UDP-N-acetylglucosamine 2-epimerase (non-hydrolysing): COB47_1756.
  N-Acetyl-D-glucosamine 6-phosphate => D-Glucosamine 6-phosphate. N-Acetyl-D-glucosamine 6-phosphate + H2O <=> D-Glucosamine 6-phosphate + Acetate (R02059, EC 3.5.1.25). Catalysed by N-acetylglucosamine-6-phosphate deacetylase: COB47_0086.
  Chitobiose => N-Acetyl-D-glucosamine + N-Acetyl-alpha-D-glucosamine 1-phosphate. Chitobiose + Orthophosphate <=> N-Acetyl-D-glucosamine + N-Acetyl-alpha-D-glucosamine 1-phosphate (R09942, EC 2.4.1.280). Catalysed by N,N'-diacetylchitobiose phosphorylase: COB47_0414.
  alpha-D-Glucose 6-phosphate <=> beta-D-Fructose 6-phosphate (R02740, EC 5.3.1.9). Catalysed by glucose/mannose-6-phosphate isomerase: COB47_0574.
  alpha-D-Glucose 6-phosphate <=> D-Fructose 6-phosphate (R13199, EC 5.3.1.9). Catalysed by glucose/mannose-6-phosphate isomerase: COB47_0574.
  D-Glucose 1-phosphate <=> ADP-glucose. ATP + D-Glucose 1-phosphate <=> Diphosphate + ADP-glucose (R00948, EC 2.7.7.27). Catalysed by glucose-1-phosphate adenylyltransferase: COB47_0502, COB47_0503.
  Arabinan => L-Arabinose. Arabinan + H2O <=> Arabinan + L-Arabinose (R01762, EC 3.2.1.55). Catalysed by alpha-L-arabinofuranosidase: COB47_1422.
  D-Fructose => D-Fructose 6-phosphate. ATP + D-Fructose <=> ADP + D-Fructose 6-phosphate (R00760, EC 2.7.1.4). Catalysed by fructokinase: COB47_1899.

## Other genes on the map
  COB47_0922: UDP-N-acetyl-D-glucosamine 2-epimerase, UDP-hydrolysing [K08068; EC 3.2.1.183]
  COB47_0921: N-acetylneuraminate synthase [K01654; EC 2.5.1.56]
  COB47_1318: nucleotide sugar dehydrogenase [K13015; EC 1.1.1.136]
  COB47_1630: nucleotide sugar dehydrogenase [K13015; EC 1.1.1.136]
  COB47_1317: oxidoreductase domain protein [K13020; EC 1.1.1.335]
  COB47_2107: oxidoreductase domain protein [K13020; EC 1.1.1.335]
  COB47_1316: hexapaptide repeat-containing transferase [K13018; EC 2.3.1.201]
  COB47_0923: acylneuraminate cytidylyltransferase [K18431; EC 2.7.7.82]

## Modules complete in this genome
  UDP-Gal biosynthesis, Gal => UDP-Gal (M00554)
  UDP-GlcNAc biosynthesis, prokaryotes, Fru-6P => UDP-GlcNAc (M00909)
  UDP-MurNAc biosynthesis, Fru-6P => UDP-MurNAc (M00995)
  GDP-Man biosynthesis, Fru-6P => GDP-Man (M01000)
